Organism: Sulfoacidibacillus thermotolerans. Proteins placed by automatic annotation (unreviewed entries).

Sub-pathway: D-alanine from L-alanine
Step 1 of 1: alanine racemase (EC 5.1.1.1). Genes: BM613_11170 (A0A2U3D6Q3)
  L-alanine = D-alanine [RHEA:20249]

Pathway: D-alanine biosynthesis (amino-acid biosynthesis) in Sulfoacidibacillus thermotolerans.
